cGMP-PKG signaling pathway - Myotis yumanensis (Yuma myotis)
KEGG pathway myum04022
Organism: Myotis yumanensis (Yuma myotis) (Eukaryotes > Animals > Mammals > Chiroptera)
The steps and any description are KEGG's general ones. This genome's genes are matched to them by orthology.
Class: Environmental Information Processing > Signal transduction

[Interactions and regulation (reference wiring, genes placed by orthology)]
- AGTR1 group (AGTR1, EDNRA, ADRA1A, ADRA1B, ADRA1D, ADRA2A, ADRA2B, ADRA2C) activates GNA11/139021168 [GNAQ] and GNA12/GNA13.
- AGTR1 group indirectly activates TRPC6.
- GNA11/139021168 [GNAQ] activates PLCB4 group (PLCB4, PLCB1, PLCB2, PLCB3).
- PLCB4 group activates D-myo-Inositol 1,4,5-trisphosphate.
- D-myo-Inositol 1,4,5-trisphosphate activates ITPR1/ITPR2/ITPR3.
- GNA12/GNA13 indirectly activates RHOA/139017424 [RHOA].
- RHOA/139017424 [RHOA] activates ROCK1/ROCK2.
- ROCK1/ROCK2 inhibits PPP1CC group (PPP1CC, PPP1CA, PPP1CB, PPP1R12A, 138998827 [PPP1C]) by phosphorylation.
- PPP1CC group inhibits MYL9/138993978 [MYL9] by phosphorylation.
- PPP3CA group (PPP3CA, PPP3CC, PPP3CB, PPP3R1, PPP3R2) activates NFATC1 group (NFATC1, NFATC2, NFATC3, NFATC4) by dephosphorylation.
- NFATC1 group binds MEF2A group (MEF2A, MEF2B, MEF2C, MEF2D) and GATA4.
- NFATC1 group induces expression of MYH6/MYH7, NPPB and TRPC6.
- Calcium cation activates CALM3 group (CALM3, CALML6, CALML5, CALM1, CALM2, 139001798 [CALM], 139006314 [CALM], 139009651 [CALM], 139016088 [CALM], 139016822 [CALM]).
- CALM3 group activates MYLK3 group (MYLK3, MYLK4, MYLK, MYLK2).
- MYLK3 group activates MYL9/138993978 [MYL9] by phosphorylation.
- NPPA activates NPR1.
- NPR1 activates 3',5'-Cyclic GMP.
- 3',5'-Cyclic GMP activates PRKG1/PRKG2, CNGA1/CNGB1 and PDE2A.
- 3',5'-Cyclic GMP inhibits PDE3A/PDE3B.
- PRKG1/PRKG2 activates SLC8A2/SLC8A3/SLC8A1, ATP1A1 group (ATP1A1, ATP1A4, ATP1A3, ATP1B2, ATP1B1, ATP1B3, FXYD2, 138996038 [ATP1A]) and ATP2B4 group (ATP2B4, ATP2B1, ATP2B2, 138998788 [ATP2B]).
- PRKG1/PRKG2 indirectly activates PRKCE.
- PRKG1/PRKG2 activates KCNMA1 group (KCNMA1, KCNMB1, KCNMB2, KCNMB3, KCNMB4), RGS2, GTF2I, IRAG1, PLN, CREB1 group (CREB1, ATF2, ATF4, CREB3L4, CREB3L3, CREB3L2, CREB3L1, CREB3, ATF6B, 139016446 [CREB5]), BAD, VASP, RAF1 and PPP1CC group by phosphorylation.
- PRKG1/PRKG2 inhibits TRPC6, CACNA1C/CACNA1D/CACNA1S and PLCB4 group by phosphorylation.
- RGS2 indirectly inhibits GNA11/139021168 [GNAQ].
- KCNMA1 group inhibits CACNA1C/CACNA1D/CACNA1S.
- IRAG1 inhibits ITPR1/ITPR2/ITPR3.
- PLN binds ATP2A3/ATP2A2/ATP2A1.
- PRKCE activates KCNJ8.
- RAF1 activates MAP2K1/MAP2K2 by phosphorylation.
- MAP2K1/MAP2K2 activates MAPK1/MAPK3 by phosphorylation.
- NPPB activates NPR1.
- NPPC activates NPR2.
- NPR2 activates 3',5'-Cyclic GMP.
- ADCY1 group (ADCY1, ADCY2, ADCY3, ADCY4, ADCY5, ADCY6, ADCY7, ADCY8, ADCY9) activates 3',5'-Cyclic AMP.
- Hydrogen peroxide indirectly activates PRKCE.
- PRKCE inhibits VDAC1 group (VDAC1, VDAC2, VDAC3, SLC25A6, SLC25A4, SLC25A31, PPIF, 139017004 [SLC25A4S], 139022325 [SLC25A4S]).
- 139017652 [INS]/139018550 [INS] activates INSR.
- INSR activates IRS1/IRS2.
- IRS1/IRS2 activates PIK3CG/PIK3R6/PIK3R5.
- PIK3CG/PIK3R6/PIK3R5 activates AKT2/AKT3/AKT1.
- AKT2/AKT3/AKT1 activates NOS3 by phosphorylation.
- NOS3 activates Nitric oxide.
- Nitric oxide activates GUCY1A1 group (GUCY1A1, GUCY1A2, GUCY1B1, 139006237 [GUCY1B]).
- GUCY1A1 group activates 3',5'-Cyclic GMP.
- Adenosine activates ADORA1/ADORA3.
- ADORA1/ADORA3 activates GNAI2/GNAI3/GNAI1.
- GNAI2/GNAI3/GNAI1 activates PIK3CG/PIK3R6/PIK3R5.
- BDKRB2 activates GNAI2/GNAI3/GNAI1.
- OPRD1 activates GNAI2/GNAI3/GNAI1.
- ADRB1/ADRB2/ADRB3 activates GNAI2/GNAI3/GNAI1.
- GNAI2/GNAI3/GNAI1 activates NOS3.

[Genes]
- MYLK3 (138996829): myosin-light-chain kinase [K00907; EC 2.7.11.18]
- MYLK4 (139001981): myosin-light-chain kinase [K00907; EC 2.7.11.18]
- MYLK (139003916): myosin-light-chain kinase [K00907; EC 2.7.11.18]
- MYLK2 (139013794): myosin-light-chain kinase [K00907; EC 2.7.11.18]
- FXYD2 (139017549): sodium/potassium-transporting ATPase subunit gamma (FXYD domain-containing ion transport regulator 2) [K01538]
- ATP1A1 (138995867): sodium/potassium-transporting ATPase subunit alpha [K01539; EC 7.2.2.13]
- 138996038: sodium/potassium-transporting ATPase subunit alpha [K01539; EC 7.2.2.13]
- ATP1A4 (138996348): sodium/potassium-transporting ATPase subunit alpha [K01539; EC 7.2.2.13]
- ATP1A3 (138996712): sodium/potassium-transporting ATPase subunit alpha [K01539; EC 7.2.2.13]
- ATP1B2 (138994118): sodium/potassium-transporting ATPase subunit beta [K01540]
- ATP1B1 (138996013): sodium/potassium-transporting ATPase subunit beta [K01540]
- ATP1B3 (139022403): sodium/potassium-transporting ATPase subunit beta [K01540]
- BAD (139018700): Bcl-2-antagonist of cell death [K02158]
- CALM3 (138999455): (RefSeq) calmodulin-3 [K02183]
- CALML6 (139001589): (RefSeq) calmodulin-like protein 6 [K02183]
- 139001798: calmodulin-1-like [K02183]
- CALML5 (139006303): (RefSeq) calmodulin-like protein 5 [K02183]
- 139006314: calmodulin-like protein 3 [K02183]
- 139009651: calmodulin-1 [K02183]
- CALM1 (139010478): (RefSeq) calmodulin-1 [K02183]
- 139016088: calmodulin-1-like [K02183]
- 139016822: calmodulin-1-like [K02183]
- CALM2 (139019879): (RefSeq) calmodulin-2 [K02183]
- GTF2I (139008978): transcription initiation factor TFII-I [K03121]
- BDKRB2 (139001186): bradykinin receptor B2 [K03916]
- ADRA1A (139011228): adrenergic receptor alpha-1A [K04135]
- ADRA1B (139010267): adrenergic receptor alpha-1B [K04136]
- ADRA1D (139013721): adrenergic receptor alpha-1D [K04137]
- ADRA2A (139021735): adrenergic receptor alpha-2A [K04138]
- ADRA2B (139019508): adrenergic receptor alpha-2B [K04139]
- ADRA2C (139007692): adrenergic receptor alpha-2C [K04140]
- ADRB1 (139021717): adrenergic receptor beta-1 [K04141]
- ADRB2 (139010340): adrenergic receptor beta-2 [K04142]
- ADRB3 (139005990): adrenergic receptor beta-3 [K04143]
- AGTR1 (139002048): (RefSeq) type-1 angiotensin II receptor [K04166]
- EDNRA (139010607): endothelin receptor type A [K04197]
- OPRD1 (139001695): delta-type opioid receptor [K04213]
- ADORA1 (138999242): adenosine receptor A1 [K04265]
- ADORA3 (138996114): adenosine receptor A3 [K04268]
- GNA12 (139010159): guanine nucleotide-binding protein subunit alpha-12 [K04346]
- PPP3CA (138993020): serine/threonine-protein phosphatase 2B catalytic subunit [K04348; EC 3.1.3.16]
- PPP3CC (139011196): serine/threonine-protein phosphatase 2B catalytic subunit [K04348; EC 3.1.3.16]
- PPP3CB (139022023): serine/threonine-protein phosphatase 2B catalytic subunit [K04348; EC 3.1.3.16]
- RAF1 (139022440): RAF proto-oncogene serine/threonine-protein kinase [K04366; EC 2.7.11.1]
- MAP2K1 (139013923): mitogen-activated protein kinase kinase 1 [K04368; EC 2.7.12.2]
- MAP2K2 (139010841): mitogen-activated protein kinase kinase 2 [K04369; EC 2.7.12.2]
- MAPK1 (138997965): mitogen-activated protein kinase 1/3 [K04371; EC 2.7.11.24]
- MAPK3 (139009286): mitogen-activated protein kinase 1/3 [K04371; EC 2.7.11.24]
- ATF4 (139007581): cyclic AMP-dependent transcription factor ATF-4 [K04374]
- NFATC1 (139013961): nuclear factor of activated T-cells, cytoplasmic 1 [K04446]
- ATF2 (139015220): cyclic AMP-dependent transcription factor ATF-2 [K04450]
- MEF2C (139008738): MADS-box transcription enhancer factor 2C [K04454]
- AKT2 (138997067): RAC serine/threonine-protein kinase [K04456; EC 2.7.11.1]
- AKT3 (138999269): RAC serine/threonine-protein kinase [K04456; EC 2.7.11.1]
- AKT1 (139008629): RAC serine/threonine-protein kinase [K04456; EC 2.7.11.1]
- RHOA (138992454): (RefSeq) transforming protein RhoA [K04513]
- 139017424: transforming protein RhoA-like isoform X1 [K04513]
- ROCK1 (139013980): Rho-associated protein kinase 1 [K04514; EC 2.7.11.39]
- 139017652: insulin-like [K04526]
- 139018550: insulin-like [K04526]
- INSR (139011275): insulin receptor [K04527; EC 2.7.10.1]
- GNAI2 (138992480): guanine nucleotide-binding protein G(i) subunit alpha [K04630]
- GNAI3 (138996044): guanine nucleotide-binding protein G(i) subunit alpha [K04630]
- GNAI1 (139016472): guanine nucleotide-binding protein G(i) subunit alpha [K04630]
- 139021168: guanine nucleotide-binding protein G(q) subunit alpha [K04634]
- GNA11 (139010817): guanine nucleotide-binding protein subunit alpha-11 [K04635]
- GNA13 (138994916): guanine nucleotide-binding protein subunit alpha-13 [K04639]
- CACNA1C (139006798): voltage-dependent calcium channel L type alpha-1C [K04850]
- CACNA1D (138992215): voltage-dependent calcium channel L type alpha-1D [K04851]
- CACNA1S (138999339): voltage-dependent calcium channel L type alpha-1S [K04857]
- KCNMA1 (139022204): potassium large conductance calcium-activated channel subfamily M alpha member 1 [K04936]
- KCNMB1 (139011584): potassium large conductance calcium-activated channel subfamily M beta member 1 [K04937]
- KCNMB2 (139002248): potassium large conductance calcium-activated channel subfamily M beta member 2 [K04938]
- KCNMB3 (139004083): potassium large conductance calcium-activated channel subfamily M beta member 3 [K04939]
- KCNMB4 (139006909): potassium large conductance calcium-activated channel subfamily M beta member 4 [K04941]
- CNGA1 (139007272): cyclic nucleotide gated channel alpha 1 [K04948]
- CNGB1 (138996679): cyclic nucleotide gated channel beta 1 [K04952]
- ITPR1 (138992530): inositol 1,4,5-triphosphate receptor type 1 [K04958]
- ITPR2 (139007261): inositol 1,4,5-triphosphate receptor type 2 [K04959]
- ITPR3 (139012611): inositol 1,4,5-triphosphate receptor type 3 [K04960]
- TRPC6 (139017460): transient receptor potential cation channel subfamily C member 6 [K04969]
- KCNJ8 (139007281): potassium inwardly-rectifying channel subfamily J member 8 [K05001]
- SLC8A2 (138999859): (RefSeq) sodium\/calcium exchanger 2 isoform X1 [K05849]
- SLC8A3 (139012033): (RefSeq) sodium\/calcium exchanger 3 isoform X1 [K05849]
- SLC8A1 (139019843): (RefSeq) sodium\/calcium exchanger 1 isoform X1 [K05849]
- ATP2B4 (138995905): P-type Ca2+ transporter type 2B [K05850; EC 7.2.2.10]
- 138998788: P-type Ca2+ transporter type 2B [K05850; EC 7.2.2.10]
- ATP2B1 (139006862): P-type Ca2+ transporter type 2B [K05850; EC 7.2.2.10]
- ATP2B2 (139022451): P-type Ca2+ transporter type 2B [K05850; EC 7.2.2.10]
- PLN (139012125): phospholamban [K05852]
- ATP2A3 (138994953): P-type Ca2+ transporter type 2A [K05853; EC 7.2.2.10]
- ATP2A2 (138998004): P-type Ca2+ transporter type 2A [K05853; EC 7.2.2.10]
- ATP2A1 (139009262): P-type Ca2+ transporter type 2A [K05853; EC 7.2.2.10]
- PLCB4 (139013699): (RefSeq) 1-phosphatidylinositol 4,5-bisphosphate phosphodiesterase beta-4 isoform X1 [K05858; EC 3.1.4.11]
- PLCB1 (139013700): (RefSeq) 1-phosphatidylinositol 4,5-bisphosphate phosphodiesterase beta-1 isoform X1 [K05858; EC 3.1.4.11]
- PLCB2 (139017029): (RefSeq) 1-phosphatidylinositol 4,5-bisphosphate phosphodiesterase beta-2 isoform X1 [K05858; EC 3.1.4.11]
- PLCB3 (139018698): (RefSeq) 1-phosphatidylinositol 4,5-bisphosphate phosphodiesterase beta-3 isoform X1 [K05858; EC 3.1.4.11]
- VDAC1 (139010489): voltage-dependent anion channel protein 1 [K05862]
- SLC25A6 (139000543): solute carrier family 25 (mitochondrial adenine nucleotide translocator), member 4/5/6/31 [K05863]
- SLC25A4 (139005906): solute carrier family 25 (mitochondrial adenine nucleotide translocator), member 4/5/6/31 [K05863]
- SLC25A31 (139011707): solute carrier family 25 (mitochondrial adenine nucleotide translocator), member 4/5/6/31 [K05863]
- 139017004: solute carrier family 25 (mitochondrial adenine nucleotide translocator), member 4/5/6/31 [K05863]
- 139022325: solute carrier family 25 (mitochondrial adenine nucleotide translocator), member 4/5/6/31 [K05863]
- CREB1 (139014962): cyclic AMP-responsive element-binding protein 1 [K05870]
- PPP3R1 (139019962): serine/threonine-protein phosphatase 2B regulatory subunit [K06268]
- PPP3R2 (139020463): serine/threonine-protein phosphatase 2B regulatory subunit [K06268]
- PPP1CC (138997569): serine/threonine-protein phosphatase PP1 catalytic subunit [K06269; EC 3.1.3.16]
- 138998827: serine/threonine-protein phosphatase PP1 catalytic subunit [K06269; EC 3.1.3.16]
- PPP1CA (139018810): serine/threonine-protein phosphatase PP1 catalytic subunit [K06269; EC 3.1.3.16]
- PPP1CB (139019788): serine/threonine-protein phosphatase PP1 catalytic subunit [K06269; EC 3.1.3.16]
- PPP1R12A (139006877): protein phosphatase 1 regulatory subunit 12A [K06270]
- VASP (138999690): vasodilator-stimulated phosphoprotein [K06274]
- IRS2 (139006078): insulin receptor substrate 2 [K07187]
- PRKG1 (139021923): cGMP-dependent protein kinase 1 [K07376; EC 2.7.11.12]
- ADCY1 (139016597): adenylate cyclase 1 [K08041; EC 4.6.1.1]
- ADCY2 (139008573): adenylate cyclase 2 [K08042; EC 4.6.1.1]
- ADCY3 (139019732): adenylate cyclase 3 [K08043; EC 4.6.1.1]
- ADCY4 (139018554): adenylate cyclase 4 [K08044; EC 4.6.1.1]
- ADCY5 (139003913): adenylate cyclase 5 [K08045; EC 4.6.1.1]
- ADCY6 (139007180): adenylate cyclase 6 [K08046; EC 4.6.1.1]
- ADCY7 (138997007): adenylate cyclase 7 [K08047; EC 4.6.1.1]
- ADCY8 (138993237): adenylate cyclase 8 [K08048; EC 4.6.1.1]
- ADCY9 (139009105): adenylate cyclase 9 [K08049; EC 4.6.1.1]
- 139016446: cyclic AMP-responsive element-binding protein 5 [K09047]
- CREB3L4 (138995702): cyclic AMP-responsive element-binding protein 3 [K09048]
- CREB3L3 (139010842): cyclic AMP-responsive element-binding protein 3 [K09048]
- CREB3L2 (139016231): cyclic AMP-responsive element-binding protein 3 [K09048]
- CREB3L1 (139018904): cyclic AMP-responsive element-binding protein 3 [K09048]
- CREB3 (139021062): cyclic AMP-responsive element-binding protein 3 [K09048]
- ATF6B (139012673): cyclic AMP-dependent transcription factor ATF-6 beta [K09049]
- GATA4 (139010698): GATA-binding protein 4 [K09183]
- MEF2A (138998420): MADS-box transcription enhancer factor 2A [K09260]
- MEF2B (139011162): MADS-box transcription enhancer factor 2B [K09261]
- MEF2D (138996210): (RefSeq) myocyte-specific enhancer factor 2D isoform X1 [K09262]
- PPIF (139022051): peptidyl-prolyl isomerase F (cyclophilin D) [K09565; EC 5.2.1.8]
- GUCY1A1 (139010669): guanylate cyclase soluble subunit alpha [K12318; EC 4.6.1.2]
- GUCY1A2 (139017497): guanylate cyclase soluble subunit alpha [K12318; EC 4.6.1.2]
- 139006237: guanylate cyclase soluble subunit beta [K12319; EC 4.6.1.2]
- GUCY1B1 (139010668): guanylate cyclase soluble subunit beta [K12319; EC 4.6.1.2]
- NPR1 (138995463): atrial natriuretic peptide receptor 1 [K12323; EC 4.6.1.2]
- NPR2 (139021056): atrial natriuretic peptide receptor 2 [K12324; EC 4.6.1.2]
- NPPA (139001618): natriuretic peptide A [K12334]
- NPPB (139001619): natriuretic peptide B [K12335]
- NPPC (139015579): natriuretic peptide C [K12336]
- IRAG1 (139017209): inositol 1,4,5-triphosphate receptor-associated 1 [K12337]
- 138993978: myosin regulatory light chain 9 [K12755]
- MYL9 (139013865): myosin regulatory light chain 9 [K12755]
- NOS3 (139016076): nitric-oxide synthase, endothelial [K13242; EC 1.14.13.39]
- PDE3B (139019058): cGMP-inhibited 3',5'-cyclic phosphodiesterase B [K13296; EC 3.1.4.17]
- PDE5A (139011326): cGMP-specific 3',5'-cyclic phosphodiesterase [K13762; EC 3.1.4.35]
- VDAC2 (139022040): voltage-dependent anion channel protein 2 [K15040]
- VDAC3 (139006028): voltage-dependent anion channel protein 3 [K15041]
- IRS1 (139015066): insulin receptor substrate 1 [K16172]
- NFATC2 (139013618): nuclear factor of activated T-cells, cytoplasmic 2 [K17332]
- NFATC3 (138996745): nuclear factor of activated T-cells, cytoplasmic 3 [K17333]
- NFATC4 (139018569): nuclear factor of activated T-cells, cytoplasmic 4 [K17334]
- ROCK2 (139019695): Rho-associated protein kinase 2 [K17388; EC 2.7.11.39]
- MYH6 (139018018): myosin heavy chain 6/7 [K17751]
- MYH7 (139018028): myosin heavy chain 6/7 [K17751]
- PRKCE (139019869): novel protein kinase C epsilon type [K18050; EC 2.7.11.13]
- RGS2 (138999189): regulator of G-protein signaling 2 [K18154]
- PDE2A (139017314): cGMP-dependent 3',5'-cyclic phosphodiesterase [K18283; EC 3.1.4.17]
- PDE3A (139007292): cGMP-inhibited 3',5'-cyclic phosphodiesterase A [K19021; EC 3.1.4.17]
- PRKG2 (138994305): cGMP-dependent protein kinase 2 [K19477; EC 2.7.11.12]
- PIK3CG (139016506): (RefSeq) phosphatidylinositol 4,5-bisphosphate 3-kinase catalytic subunit gamma isoform isoform X1 [K21289; EC 2.7.1.153]
- PIK3R6 (138993855): (RefSeq) phosphoinositide 3-kinase regulatory subunit 6 [K21290]
- PIK3R5 (138994340): (RefSeq) phosphoinositide 3-kinase regulatory subunit 5 isoform X1 [K21290]
